Organism: Clavibacter michiganensis. Proteins placed by automatic annotation (unreviewed entries).

Sub-pathway: L-seryl-tRNA(Sec) from L-serine and tRNA(Sec)
Step 1 of 1: serine--tRNA ligase (EC 6.1.1.11). Genes: serS (BFL37_11160, A0A251YJS6)
  tRNA(Sec) + L-serine + ATP = L-seryl-tRNA(Sec) + AMP + diphosphate + H(+) [RHEA:42580]
  tRNA(Ser) + L-serine + ATP = L-seryl-tRNA(Ser) + AMP + diphosphate + H(+) [RHEA:12292]

Pathway: selenocysteinyl-tRNA(Sec) biosynthesis (aminoacyl-trna biosynthesis) in Clavibacter michiganensis.
